Reactions with no subsystem in Lactobacillus farciminis KCTC 3681 DSM 20184
Subsystem of AGORA2 Lactobacillus farciminis KCTC 3681 DSM 20184, a genome-scale metabolic model of Lactobacillus farciminis KCTC 3681 DSM 20184, version 2.01. It holds 1 reaction.

reaction | equation | compartment | EC | gene rule | PMID
bio1 | 0.0030965 10-Formyltetrahydrofolate + 0.0030965 2-Demethylmenaquinone 8 + 0.0030965 5-Methyltetrahydrofolate + 0.0030965 acyl carrier protein + 0.025011 Peptidoglycan polymer (n subunits) + 0.0030965 Adenosylcobalamin + 0.42793 L-alanine + 0.0030965 S-Adenosyl-L-methionine + 0.2467 L-arginine + 0.20083 L-asparagine + 0.20083 L-aspartate + 40.1102 ATP + 0.0030965 calcium(2+) + 0.0030965 Chloride + 0.010648 cardiolipin (tetraoctadecanoyl, n-C18:0) + 0.010648 cardiolipin (14-methyl-hexadecanoyl, anteiso-C17) + 0.010648 cardiolipin (15-methyl-hexadecanoyl, iso-C17) + 0.0030965 CoA + 0.0030965 Co2+ + 0.084104 CTP + 0.0030965 Cu2+ + 0.076147 L-cysteine + 0.020381 dATP + 0.011665 dCTP + 0.011665 dGTP + DNA replication + 0.020381 dTTP + 0.0030965 FAD + 0.0030965 Fe2+ + 0.0030965 Fe3+ + 0.21909 L-glutamine + 0.21909 L-glutamate + 0.50987 Glycine + 0.001806 glycerol teichoic acid (n=45), linked, unsubstituted + 0.001806 glycerol teichoic acid (n=45), linked, D-ala substituted + 0.001806 glycerol teichoic acid (n=45), linked, glucose substituted + 0.0030965 Reduced glutathione + 0.13541 GTP + 35.5403 H2O + 0.079264 L-histidine + 0.2418 L-isoleucine + 0.0030965 potassium + 0.37539 L-leucine + 0.28544 L-lysine + 0.1278 L-methionine + 0.0030965 magnesium + 0.0030965 Mn2+ + 0.0030965 Menaquinone 8 + 0.0030965 NAD+ + 0.0030965 NADP+ + 0.010648 phosphatidylethanolamine (dioctadecanoyl, n-C18:0) + 0.010648 Phosphatidylethanolamine (14-methyl-hexadecanoyl, anteiso-C17) + 0.010648 Phosphatidylethanolamine (15-methyl-hexadecanoyl, iso-C17) + 0.010648 Phosphatidylglycerol (dioctadecanoyl, n-C18:0) + 0.010648 Phosphatidylglycerol (14-methyl-hexadecanoyl, anteiso-C17) + 0.010648 Phosphatidylglycerol (15-methyl-hexadecanoyl, iso-C17) + 0.15452 L-phenylalanine + 0.0030965 Protoheme + 0.18435 L-proline + Protein biosynthesis + 0.0030965 Putrescine + 0.0030965 Pyridoxal 5-phosphate + 0.0030965 Ubiquinone-8 + 0.0030965 Riboflavin + RNA transcription + 0.17946 L-serine + 0.0030965 Siroheme + 0.0030965 sulfate + 0.0030965 Spermidine + 0.001885 minor teichoic acid (acetylgalactosamine glucose phosphate, n=30) + 0.0030965 5,6,7,8-Tetrahydrofolate + 0.0030965 Thiamine diphosphate + 0.21107 L-threonine + 0.047202 L-tryptophan + 0.12068 L-tyrosine + 0.025011 Undecaprenyl diphosphate + 0.090832 UTP + 0.35223 L-valine + 0.0030965 Zinc => 0.025011 Peptidoglycan polymer (n-1 subunits) + 40 ADP + 0.0030965 apoprotein + Produced biomass + 0.0030965 Cobinamide + 0.0030965 5,6-Dimethylbenzimidazole + 40 H+ + 39.9969 phosphate + 0.48461 Diphosphate | cytoplasm | - | - | -